MapMan bin: Carbohydrate metabolism > sucrose metabolism > regulation of sucrose/starch partitioning > bifunctional 6-phosphofructo-2-kinase and fructose-2,6-bisphosphatase
Species: Lonicera japonica
Database: MapMan bin assignment (PLAZA 5.0)
Identifier: 3.1.5.1
Parent bin: Carbohydrate metabolism > sucrose metabolism > regulation of sucrose/starch partitioning

Genes assigned to this bin (3):
- Lj2A1086G63
- Lj2A1086T64
- Lj1A130T38
